Protein biosynthesis > ribosome biogenesis > large ribosomal subunit (LSU) > LSU processome > 60S ribosomal subunit cytoplasmic maturation > maturation factor (REIL)
Chara braunii, MapMan bin assignment (PLAZA 5.0)

Identifier: 17.1.2.2.3.2
Parent bin: Protein biosynthesis > ribosome biogenesis > large ribosomal subunit (LSU) > LSU processome > 60S ribosomal subunit cytoplasmic maturation

Genes assigned to this bin (1):
- CBR_g30359
